Fatty Acid Degradation in unclassified Gemmiger (metagenomic species pangenome msp_0407)
Subsystem of Gut microbiome atlas model msp_0407, a genome-scale metabolic model of unclassified Gemmiger (metagenomic species pangenome msp_0407). It holds 6 reactions.
The model file names no subsystems; reactions are grouped by the subsystem or pathway that their identifiers have in BiGG, VMH, KEGG or MetaCyc, so a group may be only a fragment of its pathway.

reaction | equation | compartment | EC | gene rule | PMID
Acetyl-CoA:acetyl-CoA C-acetyltransferase | CoA + Acetoacetyl-CoA => 2 Acetyl-CoA | cytosol | 2.3.1.16, 2.3.1.9 | - | -
(S)-3-Hydroxybutanoyl-CoA hydro-lyase | (S)-3-Hydroxybutyryl-CoA <=> H2O + Crotonyl-CoA | cytosol | 4.2.1.17 | - | -
Butanoyl-CoA:oxygen 2-oxidoreductase | Crotonyl-CoA + FADH2 => FAD + Butyryl-CoA | cytosol | 1.3.3.6, 1.3.99.2, 1.3.99.3, 1.3.99.- | - | -
Hexanoyl-CoA:(acceptor) 2,3-oxidoreductase | FADH2 + (2E)-Hexenoyl-CoA => FAD + Hexanoyl-CoA | cytosol | 1.3.3.6, 1.3.99.2, 1.3.99.3, 1.3.99.13, 1.3.99.- | - | -
primary_alcohol:NAD+ oxidoreductase | NADH + H+ + RCHO => NAD + 1-Alcohol | cytosol | 1.1.1.1, 1.1.1.71 | - | -
Rubredoxin:NAD+ oxidoreductase | NAD + Reduced rubredoxin <=> NADH + H+ + Oxidized rubredoxin | cytosol | 1.18.1.1, 1.18.1.4 | - | -